Pathway: Butanoate metabolism - Desulfobacter hydrogenophilus
KEGG pathway dhg00650
Organism: Desulfobacter hydrogenophilus (Prokaryotes > Bacteria > Thermodesulfobacteriota > Desulfobacter)
Projected from a reference pathway through KEGG orthologs, so not all of it need apply to this organism.
Only part of this genome's gene assignments is listed here.
Class: Metabolism > Carbohydrate metabolism

GABA (gamma-Aminobutyrate) shunt (module M00027, partly present)
Step 1: L-Glutamate => 4-Aminobutanoate. Reaction R00261.
Step 2: 4-Aminobutanoate <=> Succinate semialdehyde. 4-Aminobutanoate + 2-Oxoglutarate <=> Succinate semialdehyde + L-Glutamate (R01648, EC 2.6.1.19). Catalysed by 4-aminobutyrate aminotransferase / (S)-3-amino-2-methylpropionate transaminase / 5-aminovalerate transaminase: gabT (EYB58_10990).
Step 3: Succinate semialdehyde => Succinate. Succinate semialdehyde + NAD+ + H2O <=> Succinate + NADH + H+ (R00713, EC 1.2.1.16). Catalysed by succinate-semialdehyde dehydrogenase / glutarate-semialdehyde dehydrogenase: EYB58_10995. Alternatively: Succinate semialdehyde + NADP+ + H2O <=> Succinate + NADPH + H+ (R00714, EC 1.2.1.16, 1.2.1.79). Catalysed by succinate-semialdehyde dehydrogenase / glutarate-semialdehyde dehydrogenase: EYB58_10995.

Further reactions
- Acetyl-CoA <=> Acetoacetyl-CoA. 2 Acetyl-CoA <=> CoA + Acetoacetyl-CoA (R00238, EC 2.3.1.9). Catalysed by acetyl-CoA C-acetyltransferase: EYB58_03640, EYB58_04425, EYB58_07500, EYB58_08925.
- Succinate <=> Fumarate. Quinone + Succinate <=> Hydroquinone + Fumarate (R02164, EC 1.3.5.1). Catalysed by succinate dehydrogenase flavoprotein subunit: EYB58_08400; succinate dehydrogenase flavoprotein subunit: EYB58_13925; succinate dehydrogenase iron-sulfur subunit: EYB58_13930; succinate dehydrogenase cytochrome b subunit: EYB58_13920; succinate dehydrogenase iron-sulfur subunit: EYB58_08405; succinate dehydrogenase subunit C: EYB58_08395.
- Pyruvate => (S)-2-Acetolactate. (S)-2-Acetolactate + CO2 <=> 2 Pyruvate (R00226, EC 2.2.1.6). Catalysed by acetolactate synthase I/II/III large subunit: ilvB (EYB58_19435); acetolactate synthase I/III small subunit: ilvN (EYB58_09320), ilvN (EYB58_19440).
- Pyruvate => Acetyl-CoA. 2 Reduced ferredoxin + Acetyl-CoA + CO2 + 2 H+ <=> 2 Oxidized ferredoxin + Pyruvate + CoA (R01196, EC 1.2.7.1, 1.2.7.11). Catalysed by 2-oxoglutarate/2-oxoacid ferredoxin oxidoreductase subunit alpha: EYB58_06305, vorB (EYB58_07325), EYB58_12300, EYB58_14405; 2-oxoglutarate/2-oxoacid ferredoxin oxidoreductase subunit beta: EYB58_06310, EYB58_07330, EYB58_12305, EYB58_14400; pyruvate-ferredoxin/flavodoxin oxidoreductase: nifJ (EYB58_03930).
- Butanoyl-CoA => Crotonoyl-CoA. Butanoyl-CoA + FAD <=> FADH2 + Crotonoyl-CoA (R01175, EC 1.3.8.1). Catalysed by butyryl-CoA dehydrogenase: EYB58_07390, EYB58_12215.
- Crotonoyl-CoA <=> (S)-3-Hydroxybutanoyl-CoA. (S)-3-Hydroxybutanoyl-CoA <=> Crotonoyl-CoA + H2O (R03026, EC 4.2.1.150). Catalysed by short-chain-enoyl-CoA hydratase: EYB58_14505.
- (S)-3-Hydroxybutanoyl-CoA <=> Acetoacetyl-CoA. (S)-3-Hydroxybutanoyl-CoA + NAD+ <=> Acetoacetyl-CoA + NADH + H+ (R01975, EC 1.1.1.35). Catalysed by 3-hydroxyacyl-CoA dehydrogenase: EYB58_05640.
- (S)-3-Hydroxybutanoyl-CoA <=> Acetoacetyl-CoA. (S)-3-Hydroxybutanoyl-CoA + NADP+ <=> Acetoacetyl-CoA + NADPH + H+ (R01976, EC 1.1.1.157). Catalysed by 3-hydroxybutyryl-CoA dehydrogenase: EYB58_03635, EYB58_07495.
- Glutaconyl-1-CoA => Crotonoyl-CoA. Glutaconyl-1-CoA <=> Crotonoyl-CoA + CO2 (R03028, EC 7.2.4.5). Catalysed by glutaconyl-CoA decarboxylase subunit alpha: EYB58_02060; carboxybiotin decarboxylase: EYB58_02055, EYB58_21540.
